Organism: Xanthomarina spongicola. Proteins placed by automatic annotation (unreviewed entries).

Member: phosphatidylglycerol--prolipoprotein diacylglyceryl transferase (EC 2.5.1.145). Genes: lgt (LX78_02597, A0A316DHX6)
  L-cysteinyl-[prolipoprotein] + a 1,2-diacyl-sn-glycero-3-phospho-(1'-sn-glycerol) = an S-1,2-diacyl-sn-glyceryl-L-cysteinyl-[prolipoprotein] + sn-glycerol 1-phosphate + H(+) [RHEA:56712]

Pathway: lipoprotein biosynthesis (diacylglyceryl transfer) (protein modification) in Xanthomarina spongicola.
